Translation factors in Clavibacter michiganensis sub sepedonicus ATCC 33113

Genome GCF_000069225.1 (Actinomycetota); 11 of 21 orthologous groups present.

- TufA, Translation elongation factor EF-Tu, a GTPase (COG0050): CMS_RS01400 (WP_012297752.1, 397 aa)
- Pth, Peptidyl-tRNA hydrolase (COG0193; EC 3.1.1.29): CMS_RS12140 (WP_012299732.1, 195 aa)
- PrfA, Protein chain release factor RF1 (COG0216): CMS_RS07345 (WP_012298859.1, 359 aa)
- Efp, Translation elongation factor P (EF-P)/translation initiation factor 5A (eIF-5A) (COG0231): CMS_RS10095 (WP_012038481.1, 187 aa)
- Tsf, Translation elongation factor EF-Ts (COG0264): CMS_RS03890 (WP_012298200.1, 275 aa)
- InfC, Translation initiation factor IF-3 (COG0290): CMS_RS06040 (WP_015490649.1, 197 aa)
- InfA, Translation initiation factor IF-1 (COG0361): CMS_RS01560 (WP_012039277.1, 73 aa)
- FusA, Translation elongation factor EF-G, a GTPase (COG0480): CMS_RS01395 (WP_012297751.1, 704 aa)
- InfB, Translation initiation factor IF-2, a GTPase (COG0532): CMS_RS09145 (WP_012299187.1, 944 aa)
- PrfB, Protein chain release factor PrfB (COG1186): CMS_RS01905 (WP_012297838.1, 140 aa), CMS_RS10320 (WP_012299401.1, 367 aa)
- PrfC, Peptide chain release factor RF-3 (COG4108): CMS_RS15225 (WP_012300300.1, 541 aa)
Not found in this genome: SUI1 (COG0023), SUI2 (COG1093), GCD2 (COG1184), eRF1 (COG1503), GCD7 (COG1601), TIF6 (COG1976), EFB1 (COG2092), SelB (COG3276), TEF1 (COG5256), GCD11 (COG5257)
